Organism: Physcomitrium patens
Source: MapMan bin assignment (PLAZA 5.0)

Genes assigned to this bin (3):
- LOC112277457 (9-cis-epoxycarotenoid dioxygenase NCED2, chloroplastic)
- Pp3c25_4810
- LOC112293041 (9-cis-epoxycarotenoid dioxygenase NCED3, chloroplastic)

MapMan bin: Phytohormone action > abscisic acid > biosynthesis > neoxanthin cleavage protein
Identifier: 11.1.1.4
Parent bin: Phytohormone action > abscisic acid > biosynthesis
